Endometrial cancer - Lemur catta (Ring-tailed lemur)
KEGG pathway lcat05213
Organism: Lemur catta (Ring-tailed lemur) (Eukaryotes > Animals > Mammals > Primates)
The steps and any description are KEGG's general ones. This genome's genes are matched to them by orthology.
Class: Human Diseases > Cancer: specific types

[Interactions and regulation (reference wiring, genes placed by orthology)]
  Key: -> activation, -| inhibition, => induced expression, =| repressed expression, --- binding, -+- dissociation, ..> indirect effect, -/- lost interaction, ... state change.
  PTEN -/- Phosphatidylinositol-3,4,5-trisphosphate
  EGF -> EGFR
  EGFR -> PIK3CB group (PIK3CB, PIK3CA, PIK3CD, PIK3R2, PIK3R1, 123634187 [PIK3R1_2_3]); GRB2
  GRB2 -> SOS1/SOS2
  SOS1/SOS2 -> HRAS/KRAS/NRAS
  HRAS/KRAS/NRAS -> BRAF/RAF1/ARAF
  BRAF/RAF1/ARAF -> MAP2K1/MAP2K2 (phosphorylation)
  MAP2K1/MAP2K2 -> MAPK1/MAPK3 (phosphorylation)
  MAPK1/MAPK3 -> ELK1 (phosphorylation)
  PIK3CB group is linked to PDPK1 and ILK via Phosphatidylinositol-3,4,5-trisphosphate
  ILK -> AKT2/AKT3/AKT1 (phosphorylation)
  AKT2/AKT3/AKT1 -| CASP9; BAD; FOXO3 (phosphorylation)
  PDPK1 -> AKT2/AKT3/AKT1 (phosphorylation)
  KRAS -> BRAF/RAF1/ARAF
  the complex of AXIN1/AXIN2 + GSK3B + APC2/APC -/- CTNNB1
  CTNNB1 -> TCF7 group (TCF7, TCF7L1, TCF7L2, LEF1)
  TCF7 group => MYC; CCND1
  TP53 -/- CDKN1A; GADD45B/GADD45A/GADD45G; BAX; BAK1; DDB2; POLK

[Genes]
  PIK3CB (123629856): phosphatidylinositol 4,5-bisphosphate 3-kinase catalytic subunit beta isoform isoform X1 [K00922; EC 2.7.1.153]
  PIK3CA (123630278): phosphatidylinositol 4,5-bisphosphate 3-kinase catalytic subunit alpha isoform [K00922; EC 2.7.1.153]
  PIK3CD (123634506): phosphatidylinositol 4,5-bisphosphate 3-kinase catalytic subunit delta isoform [K00922; EC 2.7.1.153]
  PTEN (123650328): phosphatidylinositol 3,4,5-trisphosphate 3-phosphatase and dual-specificity protein phosphatase PTEN [K01110; EC 3.1.3.16, 3.1.3.48, 3.1.3.67]
  APC2 (123632363): adenomatous polyposis coli protein 2 isoform X1 [K02085]
  APC (123648419): adenomatous polyposis coli protein [K02085]
  CTNNB1 (123623521): catenin beta-1 [K02105]
  AXIN1 (123631377): axin-1 isoform X1 [K02157]
  BAD (123641429): bcl2-associated agonist of cell death isoform X1 [K02158]
  BAX (123623846): apoptosis regulator BAX isoform X1 [K02159]
  TCF7 (123637773): transcription factor 7 isoform X1 [K02620]
  123634187: phosphatidylinositol 3-kinase regulatory subunit gamma [K02649]
  PIK3R2 (123639706): phosphatidylinositol 3-kinase regulatory subunit beta [K02649]
  PIK3R1 (123648578): phosphatidylinositol 3-kinase regulatory subunit alpha isoform X1 [K02649]
  HRAS (123642937): GTPase HRas isoform X1 [K02833]
  GSK3B (123630505): glycogen synthase kinase-3 beta isoform X1 [K03083; EC 2.7.11.26]
  SOS1 (123636823): son of sevenless homolog 1 isoform X1 [K03099]
  SOS2 (123649468): son of sevenless homolog 2 [K03099]
  POLK (123648554): DNA polymerase kappa isoform X1 [K03511; EC 2.7.7.7]
  EGF (123627755): pro-epidermal growth factor isoform X1 [K04357]
  EGFR (123647442): epidermal growth factor receptor isoform X1 [K04361; EC 2.7.10.1]
  GRB2 (123650792): growth factor receptor-bound protein 2 [K04364]
  BRAF (123647642): serine/threonine-protein kinase B-raf isoform X1 [K04365; EC 2.7.11.1]
  RAF1 (123638125): RAF proto-oncogene serine/threonine-protein kinase isoform X1 [K04366; EC 2.7.11.1]
  MAP2K1 (123631625): dual specificity mitogen-activated protein kinase kinase 1 [K04368; EC 2.7.12.2]
  MAP2K2 (123633879): dual specificity mitogen-activated protein kinase kinase 2 [K04369; EC 2.7.12.2]
  MAPK1 (123626228): mitogen-activated protein kinase 1 [K04371; EC 2.7.11.24]
  MAPK3 (123632778): mitogen-activated protein kinase 3 isoform X1 [K04371; EC 2.7.11.24]
  ELK1 (123628633): ETS domain-containing protein Elk-1 isoform X1 [K04375]
  MYC (123644625): myc proto-oncogene protein [K04377]
  AXIN2 (123621124): axin-2 isoform X1 [K04385]
  CASP9 (123635958): caspase-9 isoform X1 [K04399; EC 3.4.22.62]
  GADD45B (123633177): growth arrest and DNA damage-inducible protein GADD45 beta isoform X1 [K04402]
  GADD45A (123635537): growth arrest and DNA damage-inducible protein GADD45 alpha [K04402]
  GADD45G (123645865): growth arrest and DNA damage-inducible protein GADD45 gamma [K04402]
  TP53 (123650900): cellular tumor antigen p53 [K04451]
  AKT2 (123624322): RAC-beta serine/threonine-protein kinase isoform X1 [K04456; EC 2.7.11.1]
  AKT3 (123627566): RAC-gamma serine/threonine-protein kinase isoform X1 [K04456; EC 2.7.11.1]
  AKT1 (123643797): RAC-alpha serine/threonine-protein kinase [K04456; EC 2.7.11.1]
  TCF7L1 (123637116): transcription factor 7-like 1 isoform X1 [K04490]
  TCF7L2 (123649863): transcription factor 7-like 2 isoform X1 [K04491]
  LEF1 (123627736): lymphoid enhancer-binding factor 1 isoform X1 [K04492]
  CCND1 (123642799): G1/S-specific cyclin-D1 isoform X1 [K04503]
  ERBB2 (123620839): receptor tyrosine-protein kinase erbB-2 isoform X1 [K05083; EC 2.7.10.1]
  CDH1 (123625167): cadherin-1 [K05689]
  CTNNA2 (123637107): catenin alpha-2 isoform X1 [K05691]
  CTNNA1 (123637827): catenin alpha-1 [K05691]
  CTNNA3 (123650014): catenin alpha-3 [K05691]
  ILK (123642363): integrin-linked protein kinase isoform X1 [K06272; EC 2.7.11.1]
  PDPK1 (123631504): 3-phosphoinositide-dependent protein kinase 1 [K06276; EC 2.7.11.1]
  CDKN1A (123632883): cyclin-dependent kinase inhibitor 1 [K06625]
  KRAS (123639921): GTPase KRas [K07827]
  NRAS (123635081): GTPase NRas [K07828]
  MLH1 (123627319): DNA mismatch repair protein Mlh1 isoform X1 [K08734]
  ARAF (123628637): serine/threonine-protein kinase A-Raf isoform X1 [K08845; EC 2.7.11.1]
  FOXO3 (123633137): forkhead box protein O3 [K09408]
  DDB2 (123642672): DNA damage-binding protein 2 isoform X1 [K10140]
  BAK1 (123632819): bcl-2 homologous antagonist/killer [K14021]
